One subsystem of EMBL GEMs Parapedobacter composti DSM 22900, a genome-scale metabolic model of Parapedobacter composti DSM 22900: 5 reactions and 9 genes.
The model file names no subsystems; reactions are grouped by the subsystem or pathway that their identifiers have in BiGG, VMH, KEGG or MetaCyc, so a group may be only a fragment of its pathway.

1. Glycerol-3-phosphate dehydrogenase (FAD), EC 1.1.99.5
   FAD + Glycerol 3-phosphate => Dihydroxyacetone phosphate + FADH2  (cytosol)
   Genes: WP_090974034.1

2. Isobutyryl-CoA mutase, EC 5.4.99.13
   Butanoyl-CoA <=> Isobutyryl-CoA  (cytosol)

3. Inositol 2-dehydrogenase, EC 1.1.1.18
   Myo-Inositol + NAD+ => H+ + NADH + 2-Inosose  (cytosol)
   Genes: WP_090973392.1 or WP_090973740.1 or WP_090974399.1

4. 3-oxoacid CoA-transferase (Succinyl-CoA: acetoacetate), EC 2.8.3.5
   Acetoacetate + Succinyl-CoA => Acetoacetyl-CoA + Succinate  (cytosol)
   Genes: WP_090974798.1 or WP_090974799.1 or (WP_090974798.1 and WP_090974799.1)

5. Fumarate reductase / succinate dehydrogenase (irreversible) (periplasmic, membrane potential dissipating)
   Menaquinone 8 [cytosol] + Succinate [cytosol] + 2 H+ [periplasm] => Fumarate [cytosol] + 2 H+ [cytosol] + Menaquinol 8 [cytosol]
   Genes: WP_090971121.1 and WP_090971123.1 and WP_090971664.1

Subsystem: Central Metabolism